EMBL GEMs Solimonas soli DSM 21787: Exchange and demand reactions
Organism: Solimonas soli DSM 21787
151 reactions.

Boundary reactions, extracellular space, both ways: D-Glucose; H2O; 2',3'-Cyclic AMP; 2',3'-Cyclic CMP; 2',3'-Cyclic GMP; 2',3'-Cyclic UMP; 2-Dehydro-D-gluconate; H+; 2-Phosphoglycolate; D-Glycerate 2-phosphate; L-Leucine; 3 Hydroxyphenylacetic acid; 3-Methylbutanoic acid; 3-Phospho-D-glycerate; 4-Hydroxybenzoate; L-Alanine; 4-Hydroxy-L-threonine; Chloride; L-Arabinose; 4-Aminobutanoate; Acetaldehyde; Acetate; Cis-Aconitate; Phosphate; Inosine; Ammonium; 2-Oxoglutarate; D-Alanyl-D-alanine; L-Asparagine; D-Alanine; L-Arginine; AMP; D Arabinose; Fe3+; L-Lysine; Ornithine; L-Aspartate; L-Phenylalanine; Arsenite; Arsenate; Potassium; L-Proline; Cellobiose; Methanol; Butanesulfonate; Butyrate (n-C4:0); Benzoate; Calcium; Choline sulfate; Citrate; Magnesium; Mn2+; Co2+; Zinc; Succinate; Formate; Cold adapted KDO(2)-lipid (A); Oxalate; CMP; CO2; Cu2+; Cu+; O2; L-Glutamate; Cytidine; Diacetyl; Deoxyadenosine; DAMP; Decanoate (n-C10:0); DCMP; Deoxycytidine; DGMP; Deoxyguanosine; Deoxyribose; DTMP; Phosphoethanolamine KDO(2)-lipid (A); D-Galacturonate; Ethanolamine; Ethanesulfonate; Ethanol; H2; Fe2+; Enterochelin; Fe-enterobactin; Formamide; Sn-Glycero-3-phosphoethanolamine; Glycerophosphoglycerol; Galactitol; D-Gluconate; D-Glucuronate; Glycerol 3-phosphate; Glycine betaine; Glycerol; 4-Amino-4-deoxy-L-arabinose modified core oligosaccharide lipid A (G. metallireducens, variant 1); GMP; Guanosine; Guanine; Hydrogen sulfide; Hexanesulfonate; 4-Hydroxyphenylacetate; Hypoxanthine; Taurine; Isocitrate; L-Isoleucine; IMP; Isethionic acid; KDO(2)-lipid IV(A); L-Lactate; Maltoheptaose; Maltotetraose; Molybdate; Methanesulfonate; Nitrite; UMP; Nitrate; Nitric oxide; Uridine; Oxaloacetate; Octanoate (n-C8:0); Phenylacetic acid; Phthiocerol dimycocerosate A (Mtb); (R)-Pantothenate; Propionate (n-C3:0); Putrescine; P-methyltoluene; Pyridoxine; Pyruvate; Sulfate; Raffinose; Spermidine; Salmochelin-S4-Fe-III; Salmochelin-S4; Shikimate; Sulfite; Sulfur; Sulfoacetate; Tetrathionate; Toluene; Trehalose; Thiosulfate; Xanthosine 5'-phosphate; Xanthosine.

Boundary reactions, cytosol, leaves the system: 2-Octaprenyl-6-hydroxyphenol; P-Cresol; 4-Hydroxy-benzyl alcohol; 5'-deoxyribose; Aminoacetaldehyde; Bis-molybdopterin guanine dinucleotide; Heme O; Lipoate (protein bound); Siroheme.